# Chemical carcinogenesis - receptor activation - Pteropus alecto (black flying fox)
KEGG pathway pale05207
Organism: Pteropus alecto (black flying fox) (Eukaryotes > Animals > Mammals > Chiroptera)
Genes are placed on KEGG's reference pathway by orthology. The organism may not use every step.
Class: Human Diseases > Cancer: overview

Interactions and regulation (reference wiring, genes placed by orthology)
- Key: -> activation, -| inhibition, => induced expression, =| repressed expression, --- binding, -+- dissociation, ..> indirect effect, -/- lost interaction, ... state change.
- Nicotine -> 102889630 [CHRNA7]; CHRNA4/CHRNB2; CHRNA3/CHRNB4; CHRNA3/CHRNB2
- CHRNA4/CHRNB2 -> JAK2
- JAK2 -> STAT3
- STAT3 => IKBKE; CCND1
- 102889630 [CHRNA7] -> ARRB2/ARRB1; JAK2
- ARRB2/ARRB1 -> SRC
- SRC -> RAF1
- RAF1 -> RB1
- RB1 -/- E2F1
- E2F1 => BIRC5; XIAP; CDC6; CDC25A
- 4-(N-Nitrosomethylamino)-1-(3-pyridyl)-1-butanone -> 102889630 [CHRNA7]; CHRNA4/CHRNB2; CHRNA3/CHRNB4; CHRNA3/CHRNB2
- N'-Nitrosonornicotine -> 102889630 [CHRNA7]; CHRNA4/CHRNB2; CHRNA3/CHRNB4; CHRNA3/CHRNB2
- Calcium cation -> PIK3CB group (PIK3CB, PIK3CA, PIK3CD, PIK3R1, PIK3R2, 102891637 [PIK3R1_2_3]); HRAS/KRAS/NRAS
- PIK3CB group -> Phosphatidylinositol-3,4,5-trisphosphate
- Phosphatidylinositol-3,4,5-trisphosphate -> AKT3/AKT1/AKT2
- AKT3/AKT1/AKT2 -> MTOR; NFKB1/RELA; BIRC5
- HRAS/KRAS/NRAS -> RAF1
- RAF1 -> MAP2K1/MAP2K2 (phosphorylation)
- MAP2K1/MAP2K2 -> MAPK3/MAPK1 (phosphorylation)
- MAPK3/MAPK1 -> FOS; JUN; MYC; BCL2
- Serotonin -> PRKCA/PRKCB/PRKCG (indirect effect)
- PRKCA/PRKCB/PRKCG -> RAF1
- Bombesin -> PRKCA/PRKCB/PRKCG (indirect effect)
- L-Adrenaline -> ADRB1/ADRB2/ADRB3
- ADRB1/ADRB2/ADRB3 -> 102884106 [GNAS]/102889764 [GNAS]; GNAI1/GNAI3/GNAI2
- GNAI1/GNAI3/GNAI2 -> PIK3CB group
- AKT3/AKT1/AKT2 -| BAD (phosphorylation)
- 102884106 [GNAS]/102889764 [GNAS] -> ADCY1 group (ADCY1, ADCY2, ADCY3, ADCY4, ADCY5, ADCY6, ADCY7, ADCY8, ADCY9)
- ADCY1 group -> 3',5'-Cyclic AMP
- 3',5'-Cyclic AMP -> PRKACB/PRKACA
- PRKACB/PRKACA -> CREB1 group (CREB1, ATF2, ATF4, CREB3L4, CREB3L3, CREB3L2, CREB3, CREB3L1, CREB5, ATF6B) (phosphorylation)
- L-Noradrenaline -> ADRB1/ADRB2/ADRB3
- Nicotine -> ADRB1/ADRB2/ADRB3; CHRNA9
- CHRNA9 -> PIK3CB group
- PIK3CB group -> RPS6KA2 group (RPS6KA2, RPS6KA3, RPS6KA6, RPS6KA1)
- AKT3/AKT1/AKT2 -> ESR1/ESR2 (phosphorylation)
- RPS6KA2 group -> ESR1/ESR2
- 4-(N-Nitrosomethylamino)-1-(3-pyridyl)-1-butanone -> ADRB1/ADRB2/ADRB3; CHRNA9
- Bisphenol A -> ESR1/ESR2
- ESR1/ESR2 -> SRC
- SRC -> HRAS/KRAS/NRAS
- MAPK3/MAPK1 -> ESR1/ESR2 (phosphorylation)
- Estradiol-17beta -> ESR1/ESR2
- Bisphenol A -> EGFR
- EGFR -> GRB2
- GRB2 -> SOS1/SOS2
- SOS1/SOS2 -> HRAS/KRAS/NRAS
- the complex of VDR/FOS/JUN + ESR1/ESR2 => CHRNA9; CCND3
- Arsenite/Sodium arsenite -> EGFR
- EGFR -> PIK3CB group
- AKT3/AKT1/AKT2 -> MTOR (indirect effect)
- MTOR -| EIF4EBP1 (phosphorylation)
- MTOR -> RPS6KB1/RPS6KB2 (phosphorylation)
- Progesterone -> PAQR7/PAQR8/PAQR5; PGR; AR/102893723 [AR]
- PAQR7/PAQR8/PAQR5 -> PIK3CB group
- Medroxyprogesterone acetate -> PAQR7/PAQR8/PAQR5; the complex of PGR + SRC; PGR; AR/102893723 [AR]
- the complex of PGR + SRC -> PIK3CB group; GRB2
- PGR => CCND1; TNFSF11; 102884638 [STAT5A]/102884882 [STAT5B]; BCL6; KLF5; KLF4; WNT1; NOTCH2; JAG1
- ESR1/ESR2 => EGF; FGF7 group (FGF7, FGF9, FGF20, FGF16, FGF6, FGF8, FGF4, FGF18, FGF17, FGF5, FGF10, FGF22); DLL3/DLL4/DLL1
- 2,3,7,8-Tetrachlorodibenzodioxin -> AHR
- Benzo[a]pyrene -> AHR
- Hexachlorobenzene -> AHR
- 3,3',4,4',5-Pentachlorobiphenyl -> AHR
- DDT -> NR1I3
- the complex of AHR + ARNT => 102892046 [CYP1A1]; 102885732 [CYP1B1]; EPHX1 group (EPHX1, EPHX2, EPHX3, EPHX4); MGST2 group (MGST2, GSTO2, GSTO1, MGST1, MGST3, GSTA4, GSTM4, 102882795 [GST], 102883042 [GST], 102883292 [GST], 102891589 [GST], 102894088 [GST], 102897012 [GST], 107195441 [GST]); 102877913 [UGT] group (102877913 [UGT], 102878162 [UGT], 102884969 [UGT], 102885711 [UGT], 102898696 [UGT])
- Bis(2-ethylhexyl)phthalate -> PPARA
- Di(2-ethylhexyl) adipate -> PPARA
- Nafenopin -> PPARA
- Clofibrate -> PPARA
- Phenobarbital -> NR1I3
- Gemfibrozil -> PPARA
- Trichloroacetate -> PPARA
- the complex of NR1I3 + RXRA/RXRB/RXRG => 102892046 [CYP1A1]
- PPARA --- RXRA/RXRB/RXRG

Genes
- 102877913: UDP-glucuronosyltransferase 2A3 [K00699; EC 2.4.1.17]
- 102878162: UDP-glucuronosyltransferase 2B31 isoform X1 [K00699; EC 2.4.1.17]
- 102884969: LOW QUALITY PROTEIN: UDP-glucuronosyltransferase 1-1-like [K00699; EC 2.4.1.17]
- 102885711: UDP-glucuronosyltransferase 1-2 [K00699; EC 2.4.1.17]
- 102898696: UDP-glucuronosyltransferase 2A1 isoform X1 [K00699; EC 2.4.1.17]
- 102882795: glutathione S-transferase theta-4 [K00799; EC 2.5.1.18]
- 102883042: glutathione S-transferase theta-1 [K00799; EC 2.5.1.18]
- 102883292: glutathione S-transferase theta-3 [K00799; EC 2.5.1.18]
- MGST2 (102885225): microsomal glutathione S-transferase 2 [K00799; EC 2.5.1.18]
- GSTO2 (102886852): glutathione S-transferase omega-2 [K00799; EC 2.5.1.18]
- GSTO1 (102887110): glutathione S-transferase omega-1 [K00799; EC 2.5.1.18]
- MGST1 (102887332): microsomal glutathione S-transferase 1 [K00799; EC 2.5.1.18]
- MGST3 (102891202): microsomal glutathione S-transferase 3 [K00799; EC 2.5.1.18]
- GSTA4 (102891351): glutathione S-transferase A4 [K00799; EC 2.5.1.18]
- 102891589: glutathione S-transferase A4 [K00799; EC 2.5.1.18]
- GSTM4 (102893685): glutathione S-transferase Mu 4 isoform X3 [K00799; EC 2.5.1.18]
- 102894088: glutathione S-transferase Mu 5 [K00799; EC 2.5.1.18]
- 102897012: glutathione S-transferase A3-like [K00799; EC 2.5.1.18]
- 107195441: glutathione S-transferase theta-1 [K00799; EC 2.5.1.18]
- PIK3CB (102880320): phosphatidylinositol 4,5-bisphosphate 3-kinase catalytic subunit beta isoform [K00922; EC 2.7.1.153]
- PIK3CA (102889227): phosphatidylinositol 4,5-bisphosphate 3-kinase catalytic subunit alpha isoform [K00922; EC 2.7.1.153]
- PIK3CD (102889576): LOW QUALITY PROTEIN: phosphatidylinositol 4,5-bisphosphate 3-kinase catalytic subunit delta isoform [K00922; EC 2.7.1.153]
- EPHX1 (102883919): epoxide hydrolase 1 [K01253; EC 3.3.2.9]
- BAD (102877892): bcl2-associated agonist of cell death isoform X1 [K02158]
- BCL2 (102896443): apoptosis regulator Bcl-2 [K02161]
- CDC6 (102880559): cell division control protein 6 homolog isoform X1 [K02213]
- NFKB1 (102880692): nuclear factor NF-kappa-B p105 subunit isoform X1 [K02580]
- PIK3R1 (102879163): phosphatidylinositol 3-kinase regulatory subunit alpha isoform X1 [K02649]
- PIK3R2 (102879453): phosphatidylinositol 3-kinase regulatory subunit beta [K02649]
- 102891637: phosphoinositide-3-kinase regulatory subunit alpha/beta/delta [K02649]
- PRKCA (102887078): protein kinase C alpha type [K02677; EC 2.7.11.13]
- HRAS (102896270): GTPase HRas isoform X3 [K02833]
- SOS1 (102882462): son of sevenless homolog 1 isoform X1 [K03099]
- SOS2 (102889597): son of sevenless homolog 2 [K03099]
- WNT1 (102888016): proto-oncogene Wnt-1 [K03209]
- HSP90AA1 (102879632): heat shock protein HSP 90-alpha [K04079]
- HSP90AB1 (102887985): heat shock protein HSP 90-beta [K04079]
- ADRB1 (102880796): beta-1 adrenergic receptor [K04141]
- ADRB2 (102882861): beta-2 adrenergic receptor [K04142]
- ADRB3 (102879929): beta-3 adrenergic receptor [K04143]
- CACNA1A (102891789): voltage-dependent P/Q-type calcium channel subunit alpha-1A [K04344]
- PRKACB (102877853): cAMP-dependent protein kinase catalytic subunit beta isoform X1 [K04345; EC 2.7.11.11]
- PRKACA (102886679): cAMP-dependent protein kinase catalytic subunit alpha [K04345; EC 2.7.11.11]
- EGF (102891552): pro-epidermal growth factor isoform X1 [K04357]
- FGF7 (102887777): fibroblast growth factor 7 [K04358]
- FGF9 (102887882): fibroblast growth factor 9 [K04358]
- FGF20 (102888098): fibroblast growth factor 20 [K04358]
- FGF16 (102890153): fibroblast growth factor 16 [K04358]
- FGF6 (102892141): fibroblast growth factor 6 [K04358]
- FGF8 (102893226): fibroblast growth factor 8 isoform X4 [K04358]
- FGF4 (102893244): fibroblast growth factor 4 [K04358]
- FGF18 (102894115): fibroblast growth factor 18 [K04358]
- FGF17 (102894279): fibroblast growth factor 17 isoform X1 [K04358]
- FGF5 (102895642): fibroblast growth factor 5 [K04358]
- FGF10 (102895922): fibroblast growth factor 10 [K04358]
- FGF22 (102896895): fibroblast growth factor 22 [K04358]
- EGFR (102893495): epidermal growth factor receptor [K04361; EC 2.7.10.1]
- GRB2 (102878822): growth factor receptor-bound protein 2 isoform X1 [K04364]
- RAF1 (102893439): RAF proto-oncogene serine/threonine-protein kinase isoform X1 [K04366; EC 2.7.11.1]
- MAP2K1 (102897122): dual specificity mitogen-activated protein kinase kinase 1 isoform X1 [K04368; EC 2.7.12.2]
- MAP2K2 (102879034): dual specificity mitogen-activated protein kinase kinase 2 [K04369; EC 2.7.12.2]
- MAPK3 (102885749): mitogen-activated protein kinase 3 [K04371; EC 2.7.11.24]
- MAPK1 (102895390): mitogen-activated protein kinase 1 [K04371; EC 2.7.11.24]
- RPS6KA2 (102880166): ribosomal protein S6 kinase alpha-2 isoform X1 [K04373; EC 2.7.11.1]
- RPS6KA3 (102881119): ribosomal protein S6 kinase alpha-3 isoform X1 [K04373; EC 2.7.11.1]
- RPS6KA6 (102882958): ribosomal protein S6 kinase alpha-6 [K04373; EC 2.7.11.1]
- RPS6KA1 (102890775): ribosomal protein S6 kinase alpha-1 isoform X1 [K04373; EC 2.7.11.1]
- ATF4 (102896553): cyclic AMP-dependent transcription factor ATF-4 [K04374]
- MYC (102895524): myc proto-oncogene protein [K04377]
- FOS (102891428): proto-oncogene c-Fos [K04379]
- ARRB2 (102896478): beta-arrestin-2 isoform X1 [K04439]
- ARRB1 (102897164): beta-arrestin-1 [K04439]
- JAK2 (102882079): tyrosine-protein kinase JAK2 [K04447; EC 2.7.10.2]
- JUN (102896121): transcription factor AP-1 [K04448]
- ATF2 (102889014): cyclic AMP-dependent transcription factor ATF-2 isoform X1 [K04450]
- AKT3 (102879337): RAC-gamma serine/threonine-protein kinase isoform X1 [K04456; EC 2.7.11.1]
- AKT1 (102885144): RAC-alpha serine/threonine-protein kinase isoform X1 [K04456; EC 2.7.11.1]
- AKT2 (102898305): LOW QUALITY PROTEIN: RAC-beta serine/threonine-protein kinase [K04456; EC 2.7.11.1]
- CCND1 (102885330): G1/S-specific cyclin-D1 [K04503]
- GNAI1 (102885642): guanine nucleotide-binding protein G(i) subunit alpha-1 [K04630]
- GNAI3 (102892785): guanine nucleotide-binding protein G(k) subunit alpha [K04630]
- GNAI2 (102898665): guanine nucleotide-binding protein G(i) subunit alpha-2 [K04630]
- 102884106: neuroendocrine secretory protein 55-like [K04632]
- 102889764: guanine nucleotide-binding protein G(s) subunit alpha isoforms XLas [K04632]
- RPS6KB1 (102889369): ribosomal protein S6 kinase beta-1 isoform X1 [K04688; EC 2.7.11.1]
- RPS6KB2 (102891214): ribosomal protein S6 kinase beta-2 isoform X1 [K04688; EC 2.7.11.1]
- STAT3 (102884374): LOW QUALITY PROTEIN: signal transducer and activator of transcription 3 [K04692]
- XIAP (102885349): E3 ubiquitin-protein ligase XIAP [K04725; EC 2.3.2.27]
- RELA (102878395): transcription factor p65 [K04735]
- CHRNA3 (102891336): neuronal acetylcholine receptor subunit alpha-3 isoform X1 [K04805]
- CHRNA4 (102894695): neuronal acetylcholine receptor subunit alpha-4 [K04806]
- 102889630: nicotinic acetylcholine receptor alpha-7 [K04809]
- CHRNA9 (102882094): neuronal acetylcholine receptor subunit alpha-9 [K04810]
- CHRNB2 (102898876): neuronal acetylcholine receptor subunit beta-2 [K04813]
- CHRNB4 (102891577): neuronal acetylcholine receptor subunit beta-4 [K04815]
- CACNA1B (102877847): voltage-dependent N-type calcium channel subunit alpha-1B [K04849]
- CACNA1C (102882682): voltage-dependent L-type calcium channel subunit alpha-1C isoform X2 [K04850]
- CACNA1D (102888351): voltage-dependent L-type calcium channel subunit alpha-1D [K04851]
- CACNA1F (102893611): voltage-dependent L-type calcium channel subunit alpha-1F isoform X1 [K04853]
- CACNA1S (102896136): voltage-dependent L-type calcium channel subunit alpha-1S [K04857]
- VEGFA (102890394): vascular endothelial growth factor A isoform X2 [K05448]
- TNFSF11 (102896284): tumor necrosis factor ligand superfamily member 11 [K05473]
- SRC (102891249): proto-oncogene tyrosine-protein kinase Src [K05704; EC 2.7.10.2]
- CREB1 (102888198): cyclic AMP-responsive element-binding protein 1 isoform X1 [K05870]
- DLL3 (102882856): delta-like protein 3 [K06051]
- DLL4 (102891557): delta-like protein 4 isoform X2 [K06051]
- DLL1 (102892930): delta-like protein 1 [K06051]
- JAG1 (102883084): protein jagged-1 [K06052]
- RB1 (102893019): retinoblastoma-associated protein [K06618]
- CDC25A (102897196): M-phase inducer phosphatase 1 isoform X1 [K06645; EC 3.1.3.48]
- MTOR (102885092): serine/threonine-protein kinase mTOR [K07203; EC 2.7.11.1]
- EIF4EBP1 (102881655): eukaryotic translation initiation factor 4E-binding protein 1 [K07205]
- IKBKE (102889768): inhibitor of nuclear factor kappa-B kinase subunit epsilon [K07211; EC 2.7.11.10]
- PPARA (102878006): peroxisome proliferator-activated receptor alpha [K07294]
- 102892046: cytochrome P450 1A1 isoform X1 [K07408; EC 1.14.14.1]
- 102885732: cytochrome P450 1B1 [K07410; EC 1.14.14.1]
- KRAS (102895590): GTPase KRas isoform X1 [K07827]
- NRAS (102885950): GTPase NRas isoform X2 [K07828]
- ADCY1 (102887497): adenylate cyclase type 1 [K08041; EC 4.6.1.1]
- ADCY2 (102893265): adenylate cyclase type 2 [K08042; EC 4.6.1.1]
- ADCY3 (102886232): adenylate cyclase type 3 [K08043; EC 4.6.1.1]
- ADCY4 (102890575): adenylate cyclase type 4 [K08044; EC 4.6.1.1]
- ADCY5 (102897495): adenylate cyclase type 5 [K08045; EC 4.6.1.1]
- ADCY6 (102890588): adenylate cyclase type 6 isoform X2 [K08046; EC 4.6.1.1]
- ADCY7 (102881535): adenylate cyclase type 7 [K08047; EC 4.6.1.1]
- ADCY8 (102896789): adenylate cyclase type 8 isoform X1 [K08048; EC 4.6.1.1]
- ADCY9 (102885676): adenylate cyclase type 9 [K08049; EC 4.6.1.1]
- RXRA (102881572): retinoic acid receptor RXR-alpha [K08524]
- RXRB (102888877): retinoic acid receptor RXR-beta isoform X1 [K08525]
- RXRG (102897820): retinoic acid receptor RXR-gamma [K08526]
- VDR (102890826): vitamin D3 receptor [K08539]
- NR1I3 (102894632): nuclear receptor subfamily 1 group I member 3 [K08541]
- ESR1 (102877910): estrogen receptor isoform X1 [K08550]
- ESR2 (102878324): estrogen receptor beta isoform X2 [K08551]
- PGR (102882873): progesterone receptor isoform X1 [K08556]
- 102893723: LOW QUALITY PROTEIN: androgen receptor-like [K08557]
- AR (102894221): androgen receptor [K08557]
- EPHX2 (102886924): bifunctional epoxide hydrolase 2 isoform X2 [K08726; EC 3.3.2.10, 3.1.3.76]
- BIRC5 (102888083): baculoviral IAP repeat-containing protein 5 [K08731]
- CREB5 (102884583): cyclic AMP-responsive element-binding protein 5 isoform X1 [K09047]
- CREB3L4 (102878515): cyclic AMP-responsive element-binding protein 3-like protein 4 [K09048]
- CREB3L3 (102879289): cyclic AMP-responsive element-binding protein 3-like protein 3 [K09048]
- CREB3L2 (102882888): cyclic AMP-responsive element-binding protein 3-like protein 2 isoform X1 [K09048]
- CREB3 (102886510): cyclic AMP-responsive element-binding protein 3 isoform X1 [K09048]
- CREB3L1 (102894633): cyclic AMP-responsive element-binding protein 3-like protein 1 isoform X1 [K09048]
- ATF6B (102898128): cyclic AMP-dependent transcription factor ATF-6 beta isoform X3 [K09049]
- AHR (102891131): LOW QUALITY PROTEIN: aryl hydrocarbon receptor [K09093]
- ARNT (102885691): aryl hydrocarbon receptor nuclear translocator isoform X1 [K09097]
- KLF5 (102898184): Krueppel-like factor 5 [K09206]
- HSP90B1 (102889156): endoplasmin [K09487]
- CCND3 (102881884): G1/S-specific cyclin-D3 [K10152]
- 102884638: signal transducer and activator of transcription 5A [K11223]
- 102884882: signal transducer and activator of transcription 5B isoform X1 [K11224]
- KPNB1 (102894799): importin subunit beta-1 [K14293]
- KPNA5 (102882784): importin subunit alpha-6 isoform X1 [K15042]
- KPNA6 (102893622): importin subunit alpha-7 isoform X3 [K15042]
- KPNA2 (102894994): importin subunit alpha-1 [K15043]
- KPNA7 (102898052): importin subunit alpha-8 [K15043]
- BCL6 (102888476): B-cell lymphoma 6 protein isoform X1 [K15618]
- PTGES3 (102882880): prostaglandin E synthase 3 isoform X3 [K15730; EC 5.3.99.3]
- E2F1 (102895276): transcription factor E2F1 [K17454]
- AIPL1 (102886780): aryl-hydrocarbon-interacting protein-like 1 [K17767]
- AIP (102890063): AH receptor-interacting protein isoform X1 [K17767]
- KLF4 (102888473): Krueppel-like factor 4 isoform X1 [K17846]
- FGF2 (107196088): fibroblast growth factor 2 [K18497]
- PRKCB (102880663): protein kinase C beta type [K19662; EC 2.7.11.13]
- PRKCG (102888961): protein kinase C gamma type [K19663; EC 2.7.11.13]
- NOTCH2 (102887446): LOW QUALITY PROTEIN: neurogenic locus notch homolog protein 2 [K20994]
- EPHX3 (102895797): epoxide hydrolase 3 [K22368; EC 3.3.2.10]
- EPHX4 (102889427): epoxide hydrolase 4 [K22369; EC 3.3.-.-]
- KPNA4 (102886311): importin subunit alpha-3 isoform X2 [K23583]
- KPNA3 (102890874): importin subunit alpha-4 [K23583]
- KPNA1 (102887970): importin subunit alpha-5 [K23940]
- PAQR7 (102895884): membrane progestin receptor alpha [K25039]
- PAQR8 (102898160): membrane progestin receptor beta [K25040]
- PAQR5 (102891241): membrane progestin receptor gamma [K25041]
